Organism: Shigella dysenteriae Sd197. Proteins placed by automatic annotation (unreviewed entries).

Member: apolipoprotein N-acyltransferase (EC 2.3.1.269). Genes: lnt (SDY_0593, Q32IR5)
  N-terminal S-1,2-diacyl-sn-glyceryl-L-cysteinyl-[lipoprotein] + a glycerophospholipid = N-acyl-S-1,2-diacyl-sn-glyceryl-L-cysteinyl-[lipoprotein] + a 2-acyl-sn-glycero-3-phospholipid + H(+) [RHEA:48228]

Pathway: lipoprotein biosynthesis (N-acyl transfer) (protein modification) in Shigella dysenteriae Sd197.
